Polyprenyl Metabolism in Corynebacterium cystitidis DSM 20524
Subsystem of EMBL GEMs Corynebacterium cystitidis DSM 20524, a genome-scale metabolic model of Corynebacterium cystitidis DSM 20524. It holds 4 reactions and 1 gene.
The model file names no subsystems; reactions are grouped by the subsystem or pathway that their identifiers have in BiGG, VMH, KEGG or MetaCyc, so a group may be only a fragment of its pathway.

1. DCPDPS
   Farnesyl diphosphate + 7 Isopentenyl diphosphate → 7 Diphosphate + (E,E,E,E,E,E,E,Z,Z) Decaprenyl diphosphate  (cytosol)

2. UDPDPS2
   Isopentenyl diphosphate + (E,E,E,E,E,E,E,Z,Z) Decaprenyl diphosphate → Diphosphate + Undecaprenyl diphosphate  (cytosol)
   Genes: WP_092260745.1

3. Decaprenyl synthase (DPPS), EC 2.5.1.91
   Farnesyl diphosphate + 7 Isopentenyl diphosphate → 7 Diphosphate + All trans Decaprenyl diphosphate  (cytosol)

4. Undecaprenyl-diphosphate synthase (UDPDPS)
   Isopentenyl diphosphate + All trans Decaprenyl diphosphate → Diphosphate + Undecaprenyl diphosphate  (cytosol)
   Genes: WP_092260745.1